L-leucine degradation in Bombus bifarius

Class: Amino-acid degradation. Proteins placed by automatic annotation (unreviewed entries).

Sub-pathway: (S)-3-hydroxy-3-methylglutaryl-CoA from 3-isovaleryl-CoA
Step 1 of 3: isovaleryl-CoA dehydrogenase (EC 1.3.8.4); short-chain acyl-CoA dehydrogenase (EC 1.3.8.1). Genes: LOC117209393 (A0A6P8MGD0)
  3-methylbutanoyl-CoA + oxidized [electron-transfer flavoprotein] + H(+) = 3-methylbut-2-enoyl-CoA + reduced [electron-transfer flavoprotein] [RHEA:12276]
  pentanoyl-CoA + oxidized [electron-transfer flavoprotein] + H(+) = (2E)-pentenoyl-CoA + reduced [electron-transfer flavoprotein] [RHEA:43456]
  butanoyl-CoA + oxidized [electron-transfer flavoprotein] + H(+) = (2E)-butenoyl-CoA + reduced [electron-transfer flavoprotein] [RHEA:24004]
  hexanoyl-CoA + oxidized [electron-transfer flavoprotein] + H(+) = (2E)-hexenoyl-CoA + reduced [electron-transfer flavoprotein] [RHEA:43464]
Step 2 of 3: methylcrotonoyl-CoA carboxylase (EC 6.4.1.4). Genes: LOC117208887 (A0A6P8MDM6)
  3-methylbut-2-enoyl-CoA + hydrogencarbonate + ATP = 3-methyl-(2E)-glutaconyl-CoA + ADP + phosphate + H(+) [RHEA:13589]
